A KEGG organism pathway
Organism: Fluviispira sanaruensis (Prokaryotes > Bacteria > Bdellovibrionota > Fluviispira)
Projected from a reference pathway through KEGG orthologs, so not all of it need apply to this organism.

Reactions:
* 3-Oxo-OPC8-CoA => OPC6-CoA. OPC6-CoA + Acetyl-CoA <=> CoA + 3-Oxo-OPC8-CoA (R07891, EC 2.3.1.16). Catalysed by acetyl-CoA acyltransferase: JCM31447_05140, JCM31447_07250.
* 3-Oxo-OPC6-CoA => OPC4-CoA. OPC4-CoA + Acetyl-CoA <=> CoA + 3-Oxo-OPC6-CoA (R07895, EC 2.3.1.16). Catalysed by acetyl-CoA acyltransferase: JCM31447_05140, JCM31447_07250.
* 3-Oxo-OPC4-CoA => (+)-7-Isojasmonic acid CoA. (+)-7-Isojasmonic acid CoA + Acetyl-CoA <=> CoA + 3-Oxo-OPC4-CoA (R07899, EC 2.3.1.16). Catalysed by acetyl-CoA acyltransferase: JCM31447_05140, JCM31447_07250.
* Phosphatidylcholine => (9Z,12Z,15Z)-Octadecatrienoic acid. Phosphatidylcholine + H2O <=> 1-Acyl-sn-glycero-3-phosphocholine + (9Z,12Z,15Z)-Octadecatrienoic acid (R07859, EC 3.1.1.4). Catalysed by phospholipase A1/A2: JCM31447_20690.
* Phosphatidylcholine => (9Z,12Z,15Z)-Octadecatrienoic acid. Phosphatidylcholine + H2O <=> 2-Acyl-sn-glycero-3-phosphocholine + (9Z,12Z,15Z)-Octadecatrienoic acid (R07860, EC 3.1.1.32). Catalysed by phospholipase A1/A2: JCM31447_20690.

This pathway is alpha-Linolenic acid metabolism - Fluviispira sanaruensis.
KEGG pathway sbf00592
Class: Metabolism > Lipid metabolism
